Organism: Sinomonas atrocyanea. Proteins placed by automatic annotation (unreviewed entries).

Sub-pathway: L-histidine from 5-phospho-alpha-D-ribose 1-diphosphate
Step 1 of 9: ATP phosphoribosyltransferase (EC 2.4.2.17). Genes: hisG (SA2016_1917, A0A126ZZH2)
  1-(5-phospho-beta-D-ribosyl)-ATP + diphosphate = 5-phospho-alpha-D-ribose 1-diphosphate + ATP [RHEA:18473]
Step 2 of 9: phosphoribosyl-ATP diphosphatase (EC 3.6.1.31). Genes: hisE (SA2016_1916, A0A126ZZI8)
  1-(5-phospho-beta-D-ribosyl)-ATP + H2O = 1-(5-phospho-beta-D-ribosyl)-5'-AMP + diphosphate + H(+) [RHEA:22828]
Step 3 of 9: phosphoribosyl-AMP cyclohydrolase (EC 3.5.4.19); phosphoribosyl-ATP diphosphatase (EC 3.6.1.31). Genes: hisI (SA2016_1921, A0A127A1B1)
  1-(5-phospho-beta-D-ribosyl)-5'-AMP + H2O = 1-(5-phospho-beta-D-ribosyl)-5-[(5-phospho-beta-D-ribosylamino)methylideneamino]imidazole-4-carboxamide [RHEA:20049]
  1-(5-phospho-beta-D-ribosyl)-ATP + H2O = 1-(5-phospho-beta-D-ribosyl)-5'-AMP + diphosphate + H(+) [RHEA:22828]
Step 4 of 9: 1-(5-phosphoribosyl)-5-[(5-phosphoribosylamino)methylideneamino]imidazole-4-carboxamide isomerase (EC 5.3.1.16). Genes: hisA (SA2016_1703, A0A126ZYY3)
  1-(5-phospho-beta-D-ribosyl)-5-[(5-phospho-beta-D-ribosylamino)methylideneamino]imidazole-4-carboxamide = 5-[(5-phospho-1-deoxy-D-ribulos-1-ylimino)methylamino]-1-(5-phospho-beta-D-ribosyl)imidazole-4-carboxamide [RHEA:15469]
Step 5 of 9: imidazole glycerol-phosphate synthase (EC 4.3.2.10). Genes: hisF (SA2016_1918, A0A127A130)
  5-[(5-phospho-1-deoxy-D-ribulos-1-ylimino)methylamino]-1-(5-phospho-beta-D-ribosyl)imidazole-4-carboxamide + L-glutamine = D-erythro-1-(imidazol-4-yl)glycerol 3-phosphate + 5-amino-1-(5-phospho-beta-D-ribosyl)imidazole-4-carboxamide + L-glutamate + H(+) [RHEA:24793]
Step 5 of 9: imidazole glycerol-phosphate synthase (EC 4.3.2.10); glutaminase (EC 3.5.1.2). Genes: hisH (SA2016_1701, A0A126ZZL0)
  5-[(5-phospho-1-deoxy-D-ribulos-1-ylimino)methylamino]-1-(5-phospho-beta-D-ribosyl)imidazole-4-carboxamide + L-glutamine = D-erythro-1-(imidazol-4-yl)glycerol 3-phosphate + 5-amino-1-(5-phospho-beta-D-ribosyl)imidazole-4-carboxamide + L-glutamate + H(+) [RHEA:24793]
  L-glutamine + H2O = L-glutamate + NH4(+) [RHEA:15889]
Step 6 of 9: imidazoleglycerol-phosphate dehydratase (EC 4.2.1.19). Genes: hisB (SA2016_1700, A0A126ZZS7)
  D-erythro-1-(imidazol-4-yl)glycerol 3-phosphate = 3-(imidazol-4-yl)-2-oxopropyl phosphate + H2O [RHEA:11040]
Step 7 of 9: histidinol-phosphate transaminase (EC 2.6.1.9). Genes: hisC (SA2016_1699, A0A127A171)
  L-histidinol phosphate + 2-oxoglutarate = 3-(imidazol-4-yl)-2-oxopropyl phosphate + L-glutamate [RHEA:23744]
Step 8 of 9: histidinol-phosphatase (EC 3.1.3.15). Genes: SA2016_2574 (A0A127A2W6)
  L-histidinol phosphate + H2O = L-histidinol + phosphate [RHEA:14465]
Step 9 of 9: histidinol dehydrogenase (EC 1.1.1.23). Genes: hisD (SA2016_1826, A0A126ZZ87)
  L-histidinol + 2 NAD(+) + H2O = L-histidine + 2 NADH + 3 H(+) [RHEA:20641]

Pathway: L-histidine biosynthesis (amino-acid biosynthesis) in Sinomonas atrocyanea.
